Organism: Acer truncatum
Source: MapMan bin assignment (PLAZA 5.0)

Genes assigned to this bin (7):
Atru.chr10.2287 Atru.chr13.966 Atru.chr13.967 Atru.chr2.3501 Atru.chr3.3317 Atru.chr3.3318 Atru.chr7.1367

MapMan bin: RNA processing > ribonuclease activities > protein-only ribonuclease (RNase P)
Identifier: 16.6.2
Parent bin: RNA processing > ribonuclease activities
